Protein homeostasis > ubiquitin-proteasome system > ubiquitin-fold protein deconjugation > ubiquitin deconjugation > OTU deubiquitinase activities > deubiquitinase (OTU2)
Saccharum spontaneum, MapMan bin assignment (PLAZA 5.0)

Identifier: 19.2.3.1.2.2
Parent bin: Protein homeostasis > ubiquitin-proteasome system > ubiquitin-fold protein deconjugation > ubiquitin deconjugation > OTU deubiquitinase activities

Genes assigned to this bin (4):
Sspon.04G0017650-1A, Sspon.04G0017650-2B, Sspon.04G0017650-4D, Sspon.04G0017650-3C
